LPS lipid A biosynthesis in Brevibacterium luteolum

Class: Bacterial outer membrane biogenesis. Proteins placed by automatic annotation (unreviewed entries).

Member: glucosamine-1-phosphate N-acetyltransferase (EC 2.3.1.157); UDP-N-acetylglucosamine diphosphorylase (EC 2.7.7.23). Genes: glmU (CJ198_13555, A0A2N6PE77)
  alpha-D-glucosamine 1-phosphate + acetyl-CoA = N-acetyl-alpha-D-glucosamine 1-phosphate + CoA + H(+) [RHEA:13725]
  N-acetyl-alpha-D-glucosamine 1-phosphate + UTP + H(+) = UDP-N-acetyl-alpha-D-glucosamine + diphosphate [RHEA:13509]
